Pathway: Valine, leucine and isoleucine degradation - Corynebacterium macclintockiae
KEGG pathway cmal00280
Organism: Corynebacterium macclintockiae (Prokaryotes > Bacteria > Actinomycetota > Corynebacterium)
The steps and any description are KEGG's general ones. This genome's genes are matched to them by orthology.
Only part of this genome's gene assignments is listed here.
Class: Metabolism > Amino acid metabolism

## Reactions
- Enzyme N6-(dihydrolipoyl)lysine => Enzyme N6-(lipoyl)lysine. Enzyme N6-(dihydrolipoyl)lysine + NAD+ <=> Enzyme N6-(lipoyl)lysine + NADH + H+ (R07618, EC 1.8.1.4). Catalysed by dihydrolipoyl dehydrogenase: lpdA (ACMX9P_00590).
- 3-Methylcrotonyl-CoA => 3-Methylglutaconyl-CoA. ATP + 3-Methylcrotonyl-CoA + HCO3- <=> ADP + Orthophosphate + 3-Methylglutaconyl-CoA (R04138, EC 6.4.1.4). Catalysed by 3-methylcrotonyl-CoA carboxylase beta subunit: ACMX9P_02795.
